(R)-mevalonate degradation in Tianweitania sediminis

Class: Metabolic intermediate metabolism. Proteins placed by automatic annotation (unreviewed entries).

Sub-pathway: (S)-3-hydroxy-3-methylglutaryl-CoA from (R)-mevalonate
Step 1 of 1: hydroxymethylglutaryl-CoA reductase (EC 1.1.1.88). Genes: J5Y06_14920 (A0A8J7UKR2)
  (R)-mevalonate + 2 NAD(+) + CoA = (3S)-3-hydroxy-3-methylglutaryl-CoA + 2 NADH + 2 H(+) [RHEA:14833]
